Protoheme biosynthesis in Pseudobacillus wudalianchiensis

Class: Porphyrin-containing compound metabolism. Proteins placed by automatic annotation (unreviewed entries).

Member: coproporphyrinogen III oxidase (coproporphyrin-forming) (EC 1.3.3.15). Genes: A8F95_14085 (A0A1B9AGM9)
  coproporphyrinogen III + 3 O2 = coproporphyrin III + 3 H2O2 [RHEA:43436]
Member: coproporphyrin ferrochelatase (EC 4.99.1.9). Genes: cpfC (A8F95_09185, A0A1B9ATZ0)
  Fe-coproporphyrin III + 2 H(+) = coproporphyrin III + Fe(2+) [RHEA:49572]
